Organism: Croceibacterium xixiisoli. Proteins placed by automatic annotation (unreviewed entries).

Sub-pathway: UDP from UMP (UMPK route)
Step 1 of 1: UMP kinase (EC 2.7.4.22). Genes: pyrH (GRI97_06775, A0A6I4TRV7)
  UMP + ATP = UDP + ADP [RHEA:24400]

Sub-pathway: CTP from UDP
Step 2 of 2: CTP synthase (glutamine hydrolyzing) (EC 6.3.4.2). Genes: pyrG (GRI97_13080, A0A6I4TXY8)
  UTP + L-glutamine + ATP + H2O = CTP + L-glutamate + ADP + phosphate + 2 H(+) [RHEA:26426]
  UTP + NH4(+) + ATP = CTP + ADP + phosphate + 2 H(+) [RHEA:16597]
  L-glutamine + H2O = L-glutamate + NH4(+) [RHEA:15889]

Pathway: CTP biosynthesis via de novo pathway (pyrimidine metabolism) in Croceibacterium xixiisoli.
